L-lysine degradation via saccharopine pathway in Salipiger marinus

Class: Amino-acid degradation. Proteins placed by automatic annotation (unreviewed entries).

Sub-pathway: glutaryl-CoA from L-lysine
Step 6 of 6: dihydrolipoyllysine-residue succinyltransferase (EC 2.3.1.61). Genes: SAMN04487993_1006115 (A0A1G8LFV1)
  N(6)-[(R)-dihydrolipoyl]-L-lysyl-[protein] + succinyl-CoA = N(6)-[(R)-S(8)-succinyldihydrolipoyl]-L-lysyl-[protein] + CoA [RHEA:15213]
